Organism: Arabidopsis thaliana
Source: MapMan bin assignment (MapMan store resource 532)

Genes assigned to this bin (1):
- AT4G24440 (transcription initiation factor IIA gamma chain / TFIIA-gamma (TFIIA-S))

MapMan bin: RNA biosynthesis > RNA polymerase II-dependent transcription > transcription initiation > TFIIa basal transcription factor heterodimer > small subunit
Identifier: 15.3.3.1.2
Parent bin: RNA biosynthesis > RNA polymerase II-dependent transcription > transcription initiation > TFIIa basal transcription factor heterodimer
